Organism: Rhodotorula diobovata. Proteins placed by automatic annotation (unreviewed entries).

Other members. Genes: DMC30DRAFT_430838 (A0A5C5G2K9)

Pathway: biotin biosynthesis (cofactor biosynthesis) in Rhodotorula diobovata.
